MapMan bin: External stimuli response > temperature > cold response > ICE-CBF cold acclimation transcriptional cascade > transcription factor (ICE1/2)
Species: Ceratophyllum demersum
Database: MapMan bin assignment (PLAZA 5.0)
Identifier: 26.4.3.4.1
Parent bin: External stimuli response > temperature > cold response > ICE-CBF cold acclimation transcriptional cascade

Genes assigned to this bin (2):
- CDE05G0261
- CDE05G3207
